A KEGG organism pathway
Organism: Chlamydia psittaci 6BC (Prokaryotes > Bacteria > Chlamydiota > Chlamydia)
Derived from the reference map by orthology, which does not show that the pathway is active here.

## Reactions
- Nicotinate D-ribonucleotide => Nicotinate D-ribonucleoside. Nicotinate D-ribonucleotide + H2O <=> Nicotinate D-ribonucleoside + Orthophosphate (R03346, EC 3.1.3.5). Catalysed by 5'/3'-nucleotidase: surE (CPSIT_0563).
- Nicotinamide D-ribonucleotide => Nicotinamide-beta-riboside. Nicotinamide D-ribonucleotide + H2O <=> Nicotinamide-beta-riboside + Orthophosphate (R02323, EC 3.1.3.5). Catalysed by 5'/3'-nucleotidase: surE.

## Compounds on the reference map, across all species
NAD+; NADP+; Pyruvate; Succinate; L-Aspartate; Glycerone phosphate; Fumarate; Nicotinamide; Propanoate; Succinate semialdehyde; Nicotinate; 4-Aminobutanoate; Nicotinamide D-ribonucleotide; Nicotine; Deamino-NAD+; 2,3-Dimethylmaleate; 6-Hydroxynicotinate; (S)-6-Hydroxynicotine; 2,5-Dihydroxypyridine; Nicotinate D-ribonucleotide; 6-Hydroxypseudooxynicotine; Maleic acid; Maleamate; Methylitaconate; 1-Methylnicotinamide; 2-Methyleneglutarate; (R)-6-Hydroxynicotine; 2,6-Dihydroxypyridine; Nicotinamide-beta-riboside; 2,3,6-Trihydroxypyridine; (2R,3S)-2,3-Dimethylmalate; Quinolinate; 6-Oxo-1,4,5,6-tetrahydronicotinate; Nicotinurate; Iminoaspartate; Nicotinate D-ribonucleoside; N1-Methyl-2-pyridone-5-carboxamide; N1-Methyl-4-pyridone-5-carboxamide; 1-Methylpyrrolinium; 2,6-Dihydroxynicotinate; 2,6-Dihydroxypseudooxynicotine; 4-Methylaminobutyrate; 2,6-Dihydroxy-N-methylmyosmine; Blue pigment; 2-Formylglutarate; (R)-Nicotine; (S)-2-(Hydroxymethyl)glutarate; N-Formylmaleamic acid; 4-Oxo-1-(3-pyridyl)-1-butanone; 3-Succinoylpyridine; 6-Hydroxy-3-succinoylpyridine; Pseudooxynicotine; 3,3'-Bipyridine-2,2',5,5',6,6'-hexol; 5-(N-Methyl-4,5-dihydro-1H-pyrrol-2-yl)pyridin-2-ol; N-Methylmyosmine

This pathway is Nicotinate and nicotinamide metabolism - Chlamydia psittaci 6BC.
KEGG pathway chp00760
Class: Metabolism > Metabolism of cofactors and vitamins

## Related pathways
- Citrate cycle (TCA cycle); Alanine, aspartate and glutamate metabolism; Pyruvate metabolism
